Organism: Saccharum spontaneum

Inferred computationally, by protein orthology, from the curated rice pathway; names of forms and residue numbers follow that pathway's proteins.

Steps in order:

(1) 2-dehydro-3-deoxyphosphoheptonate aldolase
Reaction: D-erythrose-4-phosphate + H2O + PEP -> 3-deoxy-D-arabino-heptulosonate-7-phosphate + Pi
Compartment: plastid stroma
Catalyst: 3-deoxy-7-phosphoheptulonate synthase, 3-deoxy-7-phosphoheptulonate synthase activity (EC 2.5.1.54)
Where:
  PEP = phosphonatoenolpyruvate
  3-deoxy-D-arabino-heptulosonate-7-phosphate = 7-phospho-2-dehydro-3-deoxy-D-arabino-heptonic acid
  3-deoxy-7-phosphoheptulonate synthase = any of Homologues of phospho-2-dehydro-3-deoxyheptonate aldolase (LOC_OS03G27230.1), Homologues of phospho-2-dehydro-3-deoxyheptonate aldolase (LOC_OS10G41480.1), Homologues of phospho-2-dehydro-3-deoxyheptonate aldolase (LOC_OS08G37790.1), Homologues of phospho-2-dehydro-3-deoxyheptonate aldolase (LOC_OS07G42960.1)
  Homologues of phospho-2-dehydro-3-deoxyheptonate aldolase (LOC_OS03G27230.1) = any of Sspon.01G0039980-2C, Sspon.01G0011400-1A, Sspon.01G0060040-1D
  Homologues of phospho-2-dehydro-3-deoxyheptonate aldolase (LOC_OS10G41480.1) = any of Sspon.01G0014750-3D, Sspon.01G0014750-2C
  Homologues of phospho-2-dehydro-3-deoxyheptonate aldolase (LOC_OS08G37790.1) = any of Sspon.06G0000380-2B, Sspon.06G0000380-1A, Sspon.06G0000380-3C
  Homologues of phospho-2-dehydro-3-deoxyheptonate aldolase (LOC_OS07G42960.1) = any of Sspon.01G0039980-1P, Sspon.01G0039980-2P
Next: step 2

(2) 3-dehydroquinate synthase
Reaction: 3-deoxy-D-arabino-heptulosonate-7-phosphate -> 3DHQ + Pi
Compartment: plastid stroma
Catalyst: Homologues of 3-dehydroquinate synthase (LOC_OS09G36800.1), 3-dehydroquinate synthase activity (EC 4.2.3.4)
Where:
  3DHQ = 3-dehydroquinate
  Homologues of 3-dehydroquinate synthase (LOC_OS09G36800.1) = any of Sspon.02G0009080-2B, Sspon.02G0009080-4D
Next: step 3

(3) 3-dehydroquinate dehydratase
Reaction: 3DHQ -> 3-dehydro-shikimate + H2O
Compartment: plastid stroma
Catalyst: Homologues of bifunctional 3-dehydroquinate dehydratase/shikimate dehydrogenase,chloroplast precursor (LOC_OS01G27750.1), 3-dehydroquinate dehydratase activity (EC 4.2.1.10)
Where:
  3-dehydro-shikimate = 3-dehydroshikimic acid
  Homologues of bifunctional 3-dehydroquinate dehydratase/shikimate dehydrogenase,chloroplast precursor (LOC_OS01G27750.1) = any of Sspon.03G0033870-1T, Sspon.03G0033870-1B
Next: step 4

(4) Shikimate 5-dehydrogenase
Reaction: 3-dehydro-shikimate + NADPH -> SKM + NADP+
Compartment: plastid stroma
Catalyst: Homologues of bifunctional 3-dehydroquinate dehydratase/shikimate dehydrogenase,chloroplast precursor (LOC_OS01G27750.1), shikimate 3-dehydrogenase (NADP+) activity (EC 1.1.1.25)
Where:
  SKM = shikimic acid
Next: step 5

(5) shikimate-kinase
Reaction: SKM + ATP -> SKMP + ADP
Compartment: plastid stroma
Catalyst: Shikimate kinase, shikimate kinase activity (EC 2.7.1.71)
Where:
  SKMP = 3-phosphoshikimic acid
  Shikimate kinase = any of Homologues of shikimate kinase (LOC_OS04G54800.1), Homologues of expressed protein//shikimate kinase (LOC_OS02G46220.1), Sspon.04G0003400-2C, Homologues of shikimate kinase (LOC_OS01G01302.1), Homologues of shikimate kinase (LOC_OS06G12150.1), Homologues of CS domain containing protein (LOC_OS10G42700.1)
  Homologues of shikimate kinase (LOC_OS04G54800.1) = any of Sspon.05G0022480-1P, Sspon.05G0022480-2D
  Homologues of expressed protein//shikimate kinase (LOC_OS02G46220.1) = any of Sspon.04G0006010-3C, Sspon.04G0006010-4D, Sspon.04G0006010-2B
  Homologues of shikimate kinase (LOC_OS01G01302.1) = any of Sspon.02G0028950-1A, Sspon.02G0028950-4D, Sspon.02G0028950-2B
  Homologues of shikimate kinase (LOC_OS06G12150.1) = any of Sspon.08G0011270-1A, Sspon.08G0011270-3C, Sspon.08G0011270-2B
  Homologues of CS domain containing protein (LOC_OS10G42700.1) = any of Sspon.01G0015320-2C, Sspon.01G0015320-1A
Next: step 6

(6) 3-phosphoshikimate 1-carboxyvinyltransferase
Reaction: SKMP + PEP -> 5-enolpyruvyl-shikimate-3-phosphate + Pi
Compartment: plastid stroma
Catalyst: Sspon.08G0016210-3D, 3-phosphoshikimate 1-carboxyvinyltransferase activity (EC 2.5.1.19)
Where:
  5-enolpyruvyl-shikimate-3-phosphate = 5-O-(1-carboxyvinyl)-3-phosphoshikimic acid

Participating genes (29): Sspon.01G0011400-1A, Sspon.01G0014750-2C, Sspon.01G0014750-3D, Sspon.01G0015320-1A, Sspon.01G0015320-2C, Sspon.01G0039980-1P, Sspon.01G0039980-2C, Sspon.01G0039980-2P, Sspon.01G0060040-1D, Sspon.02G0009080-2B, Sspon.02G0009080-4D, Sspon.02G0028950-1A, Sspon.02G0028950-2B, Sspon.02G0028950-4D, Sspon.03G0033870-1B, Sspon.03G0033870-1T, Sspon.04G0003400-2C, Sspon.04G0006010-2B, Sspon.04G0006010-3C, Sspon.04G0006010-4D, Sspon.05G0022480-1P, Sspon.05G0022480-2D, Sspon.06G0000380-1A, Sspon.06G0000380-2B, Sspon.06G0000380-3C, Sspon.08G0011270-1A, Sspon.08G0011270-2B, Sspon.08G0011270-3C, Sspon.08G0016210-3D

These steps make up the pathway: Chorismate biosynthesis
Plant Reactome R-SSP-1119430; GO: chorismate biosynthetic process (GO:0009423)

Part of: Amino acid biosynthesis